S-adenosyl-L-methionine cycle

Organism: Eragrostis curvula
Source: Plant Reactome R-ECU-1119501; GO: L-methionine cycle (GO:0033353)

Inferred computationally, by protein orthology, from the curated rice pathway; names of forms and residue numbers follow that pathway's proteins.

Parent pathway: Amino acid metabolism

Steps in order:

(1) Adenosylhomocysteinase
Equation: AdoHcy + H2O → LHCYS + Ade-Rib
Takes place in: cytosol
Catalyst: Homologues of adenosylhomocysteinase (LOC_OS11G26850.1), adenosylhomocysteinase activity (EC 3.13.2.1)
Where:
  AdoHcy = S-adenosyl-L-homocysteine zwitterion
  LHCYS = L-homocysteine
  Ade-Rib = adenosine
  Homologues of adenosylhomocysteinase (LOC_OS11G26850.1) = any of EJB05_28055, EJB05_28052
Leads to: step 2

(2) 5-methyltetrahydropteroyltriglutamate--homocysteine S-methyltransferase
Equation: LHCYS + 5-methyltetrahydropteroyltri-L-glutamate → L-Met + tetrahydropteroyltri-L-glutamate
Takes place in: cytosol
Catalyst: EJB05_00202, 5-methyltetrahydropteroyltriglutamate-homocysteine S-methyltransferase activity (EC 2.1.1.14)
Where:
  5-methyltetrahydropteroyltri-L-glutamate = 5-methyltetrahydropteroyltri-L-glutamic acid
  L-Met = L-methionine zwitterion
  tetrahydropteroyltri-L-glutamate = tetrahydropteroyltri-L-glutamic acid
Follows, from another pathway: cystathionine beta-lyase (in Methionine biosynthesis II)
Leads to: step 3

(3) Methionine adenosyltransferase
Equation: L-Met + ATP + H2O → AdoMet + Pi + PPi
Takes place in: cytosol
Catalyst: S-adenosylmethionine synthetases, methionine adenosyltransferase activity (EC 2.5.1.6)
Where:
  AdoMet = S-adenosyl-L-methionine zwitterion
  S-adenosylmethionine synthetases = any of EJB05_34046, EJB05_30726
Leads on, in another pathway, to: 1-aminocyclopropane-1-carboxylate synthase (in Methionine salvage pathway)

Genes (5): EJB05_00202, EJB05_28052, EJB05_28055, EJB05_30726, EJB05_34046